Organism: Galdieria sulphuraria
Source: MapMan bin assignment (Mercator4 X4, Ensembl Plants 39)

Genes assigned to this bin (1):
- Gasu_17870 (60S acidic ribosomal protein P0)

MapMan bin: Protein biosynthesis > cytosolic ribosome > large subunit (LSU) > LSU proteome component > RPP0 component
Identifier: 17.1.1.1.45
Parent bin: Protein biosynthesis > cytosolic ribosome > large subunit (LSU) > LSU proteome component
